cyanate degradation

Organism: Amborella trichopoda
Source: AmborellaCyc enzyme list, placed on PMN pathways by enzyme name (computationally predicted pathway/genome database)

Identifier: CYANCAT-PWY
Synonyms: cyanate catabolism
Pathway class: Detoxification; Nitrogen Compound Metabolism
Evidence in the reference record: experimental

Summary (from the reference record of this pathway):
General background: The catabolic activities involved in the degradation of cyanate in plants correspond to the outlined pathway in microorganisms [PMID 12232176]. The first enzyme, catalyzing the hydratation of cyanate to form the intermediate carbamate and final products ammonia and carbon dioxide (former EC 4.3.99.1 has been changed to the present EC 4.2.1.104) has not yet been identified in Arabidopsis. The second step catalyzed by carbonic anhydrase (syn. carbonate dehydratase - EC 4.2.1.1) comprises the reversible hydration of CO2 to bicarbonate, a reaction underlying many diverse physiological processes [PMID 8673298]. About the pathway: Carbonic anhydrases (CA's) in plants are divided into three groups, α-CA, β-CA and γ-CA. Carbon anhydrases are zinc metalloenzymes representing one of the most abundant soluble proteins in leaves of higher plants. Although identified in the three domains of life: archaea, bacteria and plants, underlining their vital metabolic importance, none of the carbonic anhydrases have been characterized in plants on a biochemical basis. However, their various functions exceeding the mere detoxification of cyanate has been the late focus in research elucidating the catalytic function [PMID 12147257] and role of CA's in plant metabolism. To date eight α-CAs, six β-CAs [PMID 17407539] and three γ-CAs (plus two γ-CA like proteins) [PMID 15604675] [PMID 16407270] have been identified in Arabidopsis thaliana. The familie of β-CA, restricted to plants and other eucaryotes [PMID 8673298] has been found to be involved in maintaining the supply of CO2 for Rubisco in the chloroplast [PMID 1463847] [PMID 8029363] or as a cytosolic enzyme catalyzing bicarbonate synthesis to feed the PEP carboxylase [PMID 7520589]. Β-carbonic anhydrases are targeted toward chloroplast (βCA1, βCA5), cytosol (β-CA2, β-CA3), plasma membrane (β-CA4) and mitochondria (β-CA6). This targeting and specific induced expression of those genes indicates that β-CA's play particular roles in the various compartments, tissues and organs of plants [PMID 17407539]. The γ-CA's, including the γ-CA like proteins have been demonstrated to be part of the complex of mitochondrial complex I [PMID 15821992] forming one out of three subcomplexes, i.e. the spherical extra matrix domain [PMID 16407270].

Steps:
1. carbamate + 2 H+ => CO2 + ammonium (EC 4.2.1.104; RXN0-5222; spontaneous)
   follows step 3
2. CO2 + H2O <=> hydrogen carbonate + H+ (EC 4.2.1.1; RXN0-5224)
   enzyme: carbonic anhydrase, encoded by V1.0_SCAFFOLD00157.45, V1.0_SCAFFOLD00157.46, V1.0_SCAFFOLD00157.47, V1.0_SCAFFOLD00157.48, V1.0_SCAFFOLD00157.50, V1.0_SCAFFOLD00157.51, V1.0_SCAFFOLD00031.50, V1.0_SCAFFOLD01171.1, V1.0_SCAFFOLD01171.2, V1.0_SCAFFOLD00407.2, V1.0_SCAFFOLD01925.1, V1.0_SCAFFOLD00988.1, V1.0_SCAFFOLD00053.147, V1.0_SCAFFOLD03759.1, V1.0_SCAFFOLD00194.6, V1.0_SCAFFOLD00058.190, V1.0_SCAFFOLD00002.7
3. cyanate + hydrogen carbonate + H+ => carbamate + CO2 (EC 4.2.1.104; R524-RXN)
   enzyme: cyanase, encoded by V1.0_SCAFFOLD00067.187

Genes (18): V1.0_SCAFFOLD00157.45, V1.0_SCAFFOLD00157.46, V1.0_SCAFFOLD00157.47, V1.0_SCAFFOLD00157.48, V1.0_SCAFFOLD00157.50, V1.0_SCAFFOLD00157.51, V1.0_SCAFFOLD00031.50, V1.0_SCAFFOLD01171.1, V1.0_SCAFFOLD01171.2, V1.0_SCAFFOLD00407.2, V1.0_SCAFFOLD01925.1, V1.0_SCAFFOLD00988.1, V1.0_SCAFFOLD00053.147, V1.0_SCAFFOLD03759.1, V1.0_SCAFFOLD00194.6, V1.0_SCAFFOLD00058.190, V1.0_SCAFFOLD00002.7, V1.0_SCAFFOLD00067.187
